Tyrosine metabolism in Desulfitobacterium dichloroeliminans LMG P 21439
Subsystem of EMBL GEMs Desulfitobacterium dichloroeliminans LMG P 21439, a genome-scale metabolic model of Desulfitobacterium dichloroeliminans LMG P 21439. It holds 3 reactions and 1 gene.
The model file names no subsystems; reactions are grouped by the subsystem or pathway that their identifiers have in BiGG, VMH, KEGG or MetaCyc, so a group may be only a fragment of its pathway.

1. 4 carboxy 2 hydroxymuconate 6 semialdehyde dehydrogenase (4C2HM6SADH), EC 1.2.1.60
   H2O + NAD+ + 2-Hydroxy-5-carboxymethylmuconate-Semialdehyde -> 2 H+ + NADH + 5-Carboxymethyl-2-hydroxymuconate  (cytosol)

2. 5 carboxymethyl 2 hydroxymuconate delta isomerase (5CM2HMUDI), EC 5.3.3.10
   5-Carboxymethyl-2-hydroxymuconate -> 5-Carboxy-2-oxohept-3-enedioate  (cytosol)

3. 2-hydroxyhepta-2,4-diene-1,7-dioate isomerase (HHDDI)
   2-Hydroxyhepta-2-4-dienedioate <-> 2-Oxohept-3-ene-1,7-dioate  (cytosol)
   Genes: WP_015262553.1